MapMan bin: Cell cycle organisation > organellar DNA replication > DNA gyrase complex
Species: Trifolium pratense
Database: MapMan bin assignment (PLAZA 5.0)
Identifier: 13.5.3
Parent bin: Cell cycle organisation > organellar DNA replication
Child terms with annotated genes: Cell cycle organisation > organellar DNA replication > DNA gyrase complex > subunit A (1); Cell cycle organisation > organellar DNA replication > DNA gyrase complex > subunit B (1)

Cell cycle organisation > organellar DNA replication > DNA gyrase complex > subunit A (1):
- TPR.G36949

Cell cycle organisation > organellar DNA replication > DNA gyrase complex > subunit B (1):
TPR.G34631
